tRNA methylation

Organism: Saccharomyces cerevisiae S288C
Source: YeastCyc 27.5
This pathway was predicted computationally in this organism.

Identifier: PWY-6829
Pathway class: Metabolic Clusters; Nucleic Acid Processing
Evidence: computational

Reactions in order:
1. S-adenosyl-L-methionine + a guanine26 in tRNA => an N2-methylguanine26 in tRNA + S-adenosyl-L-homocysteine + H+ (EC 2.1.1.216; RXN-12375)
   enzyme: tRNA (guanine26-N2)-methyltransferase, encoded by TRM1 (YDR120C); evidence: experimental, PMID 9801306
2. S-adenosyl-L-methionine + an N2-methylguanine26 in tRNA => S-adenosyl-L-homocysteine + an N2dimethylguanine26 in tRNA + H+ (EC 2.1.1.216; RXN-12376)
   enzyme: tRNA (N2-methylguanine26-N2)-methyltransferase, encoded by TRM1 (YDR120C); evidence: experimental, PMID 9801306
3. S-adenosyl-L-methionine + guanine37 in tRNAPhe => an N1-methylguanine37 in tRNAPhe + S-adenosyl-L-homocysteine + H+ (EC 2.1.1.228; RXN-14517)
   enzyme: tRNAPhe (guanine37-N1)-methyltransferase, encoded by TRM5 (YHR070W); evidence: experimental, PMID 11226173, 17652090
4. S-adenosyl-L-methionine + an adenine58 in tRNA => S-adenosyl-L-homocysteine + an N1-methyladenine58 in tRNA + H+ (EC 2.1.1.220; RXN-12466)
   enzyme: tRNA (adenine58-N1)-methyltransferase, encoded by GCD10 (YNL062C) + GCD14 (YJL125C); Km S-adenosyl-L-methionine 5 µM, an adenine58 in tRNA 0.0025 µM; evidence: experimental, PMID 9851972, 10779558
5. S-adenosyl-L-methionine + a uridine44 in tRNAser => a 2'-O-methyluridine44  in tRNAser + S-adenosyl-L-homocysteine + H+ (EC 2.1.1.211; RXN-12368)
   enzyme: tRNASer (uridine44-2′-O)-methyltransferase, encoded by TRM44 (YPL030W); evidence: experimental, PMID 18025252
6. S-adenosyl-L-methionine + an adenosine4 in tRNAHis => S-adenosyl-L-homocysteine + a 2'-O-methyladenosine4 in tRNAHis + H+ (EC 2.1.1.225; RXN-12479)
   enzyme: adenosine4 in tRNAHis 2'-O-methyltransferase, encoded by TRM13 (YOL125W); evidence: experimental, PMID 17242307
7. S-adenosyl-L-methionine + a cytidine4 in tRNAGly => S-adenosyl-L-homocysteine + a 2'-O-methylcytidine4 in tRNAGly (GCC) + H+ (EC 2.1.1.225; RXN-12478)
   enzyme: cytidine4 in tRNAGly(GCC) 2'-O-methyltransferase, encoded by TRM13 (YOL125W); evidence: experimental, PMID 17242307
8. S-adenosyl-L-methionine + a cytidine4 in tRNAPro => S-adenosyl-L-homocysteine + a 2'-O-methylcytidine4 in tRNAPro + H+ (EC 2.1.1.225; RXN-12477)
   enzyme: cytidine4 in tRNAPro 2'-O-methyltransferase, encoded by TRM13 (YOL125W); evidence: experimental, PMID 17242307
9. S-adenosyl-L-methionine + a guanine10 in tRNA => an N2-methylguanine10 in tRNA + S-adenosyl-L-homocysteine + H+ (EC 2.1.1.214; RXN-12374)
   enzyme: tRNA (guanine10-N2)-monomethyltransferase, encoded by TRM112 (YNR046W) + TRM11 (YOL124C); evidence: experimental, PMID 15899842
10. S-adenosyl-L-methionine + a carboxymethyluridine34 in tRNA => a 5-(2-methoxy-2-oxoethyl)uridine34 in tRNA + S-adenosyl-L-homocysteine (EC 2.1.1.229; RXN-12461)
   enzyme: tRNA (carboxymethyluridine34-5-O)-methyltransferase, gene not recorded (protein CPX-1052); evidence: experimental, PMID 14645538
11. S-adenosyl-L-methionine + a guanosine34 in tRNA => a 2'-O-methylguanosine34 in tRNA + S-adenosyl-L-homocysteine + H+ (EC 2.1.1.205; RXN-11868)
   enzyme: tRNA (cytidine32/guanosine34-2'-O)-methyltransferase, encoded by TRM7 (YBR061C); evidence: experimental, PMID 11927565
12. S-adenosyl-L-methionine + a cytosine34 in tRNA precursor => S-adenosyl-L-homocysteine + a 5 methylcytosine34 in tRNA precursor + H+ (EC 2.1.1.203, 2.1.1.202; RXN-11856)
   enzyme: tRNA (cytosine34-C5)-methyltransferase, encoded by TRM4 (YBL024W); evidence: experimental, PMID 10445884
13. S-adenosyl-L-methionine + a cytosine40 in tRNA precursor => S-adenosyl-L-homocysteine + a 5 methylcytosine40 in tRNA precursor + H+ (EC 2.1.1.202; RXN-11857)
   enzyme: tRNA (cytosine40-C5)-methyltransferase, encoded by TRM4 (YBL024W); evidence: experimental, PMID 10445884
14. S-adenosyl-L-methionine + a cytosine48 in tRNA => S-adenosyl-L-homocysteine + a 5-methylcytosine48 in tRNA + H+ (EC 2.1.1.202; RXN-11858)
   enzyme: tRNA (cytosine48-C5)-methyltransferase, encoded by TRM4 (YBL024W); evidence: experimental, PMID 10445884
15. S-adenosyl-L-methionine + a cytosine49 in tRNA => S-adenosyl-L-homocysteine + a 5-methylcytosine49 in tRNA + H+ (EC 2.1.1.202; RXN-11859)
   enzyme: tRNA (cytosine49-C5)-methyltransferase, encoded by TRM4 (YBL024W); evidence: experimental, PMID 10445884

Genes (11): TRM1, TRM5, GCD10, GCD14, TRM44, TRM13, TRM112, TRM11, TRM7, NCL1, TRM9
